Ub-CEP52-2
Organism: Oryza sativa Japonica Group
Protein name: Ubiquitin-ribosomal protein eL40y fusion protein

Receptors in cell-cell communication lists:
- C7J409: listed by PlantPhoneDB; from orthologs
- Os01g0364100: listed by PlantPhoneDB; from orthologs
- Os02g0111600: listed by PlantPhoneDB; from orthologs
- Os02g0807800: listed by PlantPhoneDB; from orthologs
- Os03g0225700: listed by PlantPhoneDB; from orthologs
- Os03g0333200: listed by PlantPhoneDB; from orthologs
- Os06g0126250: listed by PlantPhoneDB; from orthologs
- Os06g0170100: listed by PlantPhoneDB; from orthologs
- Os06g0334300: listed by PlantPhoneDB; from orthologs
- Os06g0705200: listed by PlantPhoneDB; from orthologs
- Os09g0561600: listed by PlantPhoneDB; from orthologs
- Os09g0562600: listed by PlantPhoneDB; from orthologs
- Q0DJ78: listed by PlantPhoneDB; from orthologs
- Q0J111: listed by PlantPhoneDB; from orthologs
- Q0J4N7: listed by PlantPhoneDB; from orthologs
- Q0J9H6: listed by PlantPhoneDB; from orthologs
- Q5VSC1: listed by PlantPhoneDB; from orthologs
- Q5W6V9: listed by PlantPhoneDB; from orthologs
- Q5Z8A9: listed by PlantPhoneDB; from orthologs
- Q5Z8U0: listed by PlantPhoneDB; from orthologs
- Q653C0: listed by PlantPhoneDB; from orthologs
- Q653D0: listed by PlantPhoneDB; from orthologs
- Q653D1: listed by PlantPhoneDB; from orthologs
- Q6K1S9: listed by PlantPhoneDB; from orthologs
- Q6K4J3: listed by PlantPhoneDB; from orthologs
- Q6Z8Y6: listed by PlantPhoneDB; from orthologs
- Q6ZK05: listed by PlantPhoneDB; from orthologs
- Q6ZK06: listed by PlantPhoneDB; from orthologs
- Q75IR9: listed by PlantPhoneDB; from orthologs
- Q7XKV8: listed by PlantPhoneDB; from orthologs
- Q7XMP2: listed by PlantPhoneDB; from orthologs
- Q7XTT9: listed by PlantPhoneDB; from orthologs
- Q84SY9: listed by PlantPhoneDB; from orthologs
- Q94EF4: listed by PlantPhoneDB; from orthologs
- Q94HA8: listed by PlantPhoneDB; from orthologs